xylan biosynthesis

Organism: Citrullus lanatus subsp. vulgaris cv. Charleston Gray
Source: WatermelonCyc enzyme list, placed on PMN pathways by enzyme name (computationally predicted pathway/genome database)

Reactions in order:
1. UDP-α-D-xylose + a (1→4)-β-D-xylan => UDP + a (1→4)-β-D-xylan (EC 2.4.2.24; RXN-9104)
   enzyme: alpha-xylosyltransferase, encoded by CLCG10G020490, CLCG11G014880, CLCG11G015190, CLCG02G003200, CLCG01G016990, CLCG05G003480, CLCG09G016680, CLCG09G016690, CLCG10G011170
2. UDP-α-D-glucuronate + a (1→4)-β-D-xylan => a glucuronoxylan + UDP (EC 2.4.1; RXN-9094)
   no enzyme is linked to this step in the database
3. UDP-β-L-arabinopyranose + a (1→4)-β-D-xylan => an arabinoxylan + UDP (EC 2.4.2; RXN-9093)
   no enzyme is linked to this step in the database
   follows step 1

Genes (9): CLCG10G020490, CLCG11G014880, CLCG11G015190, CLCG02G003200, CLCG01G016990, CLCG05G003480, CLCG09G016680, CLCG09G016690, CLCG10G011170

Identifier: PWY-5800
Pathway class: Secondary Cell Wall
Linked pathways: UDP-α-D-xylose -> UDP-α-D-xylose biosynthesis
Evidence in the reference record: experimental
References: PMID 17944810

Summary (from the reference record of this pathway):
Xylans are a major group of hemicellulose present in the plant cell wall especially in the secondary cell wall and considered to be the second most abundant biopolymer in the plant kingdom. They consist of an β-(1- 4) linked D-xylosyl back bone partially substituted on C2 or C3 position with α- linked L-arabinose or acetyl esters or 4-O-methyl D-glucuronate or D-glucuronate. The ratio and type of substitution vary from plant to plant and even between cell types with in the same plant. While the primary cell walls of dicot plants have α-D-glucuronate (GlcA) and/or 4-O-methyl-α-D-glucuronate (4-O-Me-GlcA) residues as at O-2 of one out of every 6 to 12 xylosyl residue, the xylans in primary walls of grasses have abundant α-L-arabinofuranosyl side chains attached through (1-3) and (1-2) linkages and have only a small amount of glucuronosyl side chains[PMID 11469588].
